MapMan bin: Solute transport > carrier-mediated transport > OPT family > oligopeptide transporter (OPT)
Species: Magnolia biondii
Database: MapMan bin assignment (PLAZA 5.0)
Identifier: 24.2.10.2
Parent bin: Solute transport > carrier-mediated transport > OPT family

Genes assigned to this bin (28):
- MBI04_g06924_MAGBIO
- MBI04_g11920_MAGBIO
- MBI14_g00510_MAGBIO
- MBI14_g14052_MAGBIO
- MBI15_g02682_MAGBIO
- MBI15_g15740_MAGBIO
- MBI15_g20432_MAGBIO
- MBI15_g25053_MAGBIO
- MBI15_g29594_MAGBIO
- MBI15_g30388_MAGBIO
- MBI15_g33558_MAGBIO
- MBI15_g33559_MAGBIO
- MBI15_g33561_MAGBIO
- MBI15_g33905_MAGBIO
- MBI15_g33906_MAGBIO
- MBI15_g33910_MAGBIO
- MBI15_g37779_MAGBIO
- MBI15_g40975_MAGBIO
- MBI15_g42363_MAGBIO
- MBI15_g44044_MAGBIO
- MBI15_g45821_MAGBIO
- MBI15_g46283_MAGBIO
- MBI15_g47693_MAGBIO
- MBI16_g10444_MAGBIO
- MBI16_g14340_MAGBIO
- MBI16_g14389_MAGBIO
- MBI16_g14392_MAGBIO
- MBI16_g43432_MAGBIO
